A KEGG organism pathway
Organism: Mycobacterium kubicae (Prokaryotes > Bacteria > Actinomycetota > Mycobacterium)
The steps and any description are KEGG's general ones. This genome's genes are matched to them by orthology.

[Genes]
  I2456_00440: single-stranded DNA-binding protein [K03111]
  I2456_18390: single-stranded DNA-binding protein [K03111]
  recF (I2456_00015): DNA replication/repair protein RecF [K03629]
  recO (I2456_17195): DNA repair protein RecO [K03584]
  recR (I2456_26625): recombination protein RecR [K06187]
  recA (I2456_09755): recombinase RecA [K03553]
  polA (I2456_12035): DNA polymerase I [K02335; EC 2.7.7.7]
  ruvA (I2456_10385): Holliday junction branch migration protein RuvA [K03550]
  ruvB (I2456_10390): Holliday junction branch migration DNA helicase RuvB [K03551; EC 5.6.2.4]
  ruvC (I2456_10380): crossover junction endodeoxyribonuclease RuvC [K01159; EC 3.1.21.10]
  recG (I2456_08880): ATP-dependent DNA helicase RecG [K03655; EC 5.6.2.4]
  recB (I2456_04860): exodeoxyribonuclease V subunit beta [K03582; EC 3.1.11.5]
  recC (I2456_04865): exodeoxyribonuclease V subunit gamma [K03583; EC 3.1.11.5]
  recD (I2456_04855): exodeoxyribonuclease V subunit alpha [K03581; EC 3.1.11.5]
  dnaE (I2456_11650): DNA polymerase III subunit alpha [K02337; EC 2.7.7.7]
  dnaN (I2456_00010): DNA polymerase III subunit beta [K02338; EC 2.7.7.7]
  I2456_26655: DNA polymerase III subunits gamma/tau [K02343; EC 2.7.7.7]
  I2456_17990: DNA polymerase III subunit delta [K02340; EC 2.7.7.7]
  I2456_26035: DNA polymerase III subunit delta' [K02341; EC 2.7.7.7]
  I2456_15610: DEDD exonuclease domain-containing protein [K02342; EC 2.7.7.7]
  I2456_26605: DEDDh family exonuclease [K02342; EC 2.7.7.7]
  I2456_10830: primosomal protein N' [K04066; EC 5.6.2.4]

Name of this pathway: Homologous recombination - Mycobacterium kubicae
KEGG pathway mku03440
Class: Genetic Information Processing > Replication and repair
